Pathway: Thyroid hormone signaling pathway - Prionailurus bengalensis (leopard cat)
KEGG pathway pbg04919
Organism: Prionailurus bengalensis (leopard cat) (Eukaryotes > Animals > Mammals > Carnivora)
Genes are placed on KEGG's reference pathway by orthology. The organism may not use every step.
Class: Organismal Systems > Endocrine system

Interactions and regulation (reference wiring, genes placed by orthology):
* Key: -> activation, -| inhibition, => induced expression, =| repressed expression, --- binding, -+- dissociation, ..> indirect effect, -/- lost interaction, ... state change.
* Triiodothyronine -> the complex of ITGB3 + ITGAV
* the complex of ITGB3 + ITGAV -> PLCB2 group (PLCB2, PLCB3, PLCB1, PLCB4, PLCD4, PLCD3, PLCD1, PLCE1, PLCG1, PLCG2, PLCZ1); HRAS/KRAS/NRAS (indirect effect)
* HRAS/KRAS/NRAS -> RAF1
* RAF1 -> MAP2K1/MAP2K2 (phosphorylation)
* MAP2K1/MAP2K2 -> MAPK1/MAPK3 (phosphorylation)
* MAPK1/MAPK3 -> STAT1; TP53; ESR1; THRB (phosphorylation)
* MAPK1/MAPK3 -> ATP1A4 group (ATP1A4, ATP1A1, ATP1A3, ATP1B1, ATP1B4, ATP1B2, ATP1B3, 122476359 [ATP1A], 122483012 [FXYD2])
* PLCB2 group -> D-myo-Inositol 1,4,5-trisphosphate; Diacylglycerol
* Diacylglycerol -> PRKCA/PRKCB/PRKCG
* PRKCA/PRKCB/PRKCG -> MAPK1/MAPK3 (indirect effect)
* PRKCA/PRKCB/PRKCG -> SLC9A1 (phosphorylation)
* 3',5'-Cyclic AMP -> PRKACB/PRKACA
* PRKACB/PRKACA -> MAP2K1/MAP2K2
* the complex of NCOR1 + SIN3A + HDAC1/HDAC2/HDAC3 --- the complex of THRA/THRB + RXRA/RXRB/RXRG
* Triiodothyronine --- THRA/THRB
* Thyroxine -> the complex of ITGB3 + ITGAV
* Calcium cation -> PRKCA/PRKCB/PRKCG
* the complex of KAT2A/KAT2B + NCOA1/NCOA2/NCOA3 + CREBBP/EP300 --- the complex of THRA/THRB + RXRA/RXRB/RXRG
* the complex of MED4 group (MED4, MED12, MED12L, MED13L, MED13, MED14, MED16, MED17, MED24, MED27, MED30) + MED1 + MED4 group --- the complex of THRA/THRB + RXRA/RXRB/RXRG
* Triiodothyronine -> the complex of ITGB3 + ITGAV
* the complex of ITGB3 + ITGAV -> SRC
* SRC -> PIK3CD group (PIK3CD, PIK3CA, PIK3CB, PIK3R3, PIK3R2, PIK3R1) (phosphorylation)
* PIK3CD group -> ATP1A4 group (indirect effect)
* PIK3CD group -> Phosphatidylinositol-3,4,5-trisphosphate
* PIK3CD group -> THRA
* PIK3CD group => RCAN2; HIF1A (indirect effect)
* Phosphatidylinositol-3,4,5-trisphosphate -> AKT1/AKT3/AKT2
* AKT1/AKT3/AKT2 -> MDM2; TBC1D4; PFKFB2 (phosphorylation)
* AKT1/AKT3/AKT2 -| GSK3B; TSC2; BAD; FOXO1; CASP9 (phosphorylation)
* TSC2 -| RHEB
* RHEB -> MTOR
* GSK3B -| CTNNB1 (phosphorylation)
* MDM2 -| TP53
* HIF1A => SLC2A1; PFKP/PFKM/PFKL
* THRB => CCND1; GATA4; RCAN1; HIF1A; MYC; MYH6/122468899 [MYH6_7]; ATP2A2/ATP2A1/ATP2A3; PLN; WNT4; CTNNB1
* Triiodothyronine --- THRB; THRA
* THRB -> PIK3CD group
* PDPK1 -> AKT1/AKT3/AKT2
* THRA => MYH6/122468899 [MYH6_7]; ATP2A2/ATP2A1/ATP2A3; PLN; WNT4; CTNNB1; NOTCH1 group (NOTCH1, NOTCH2, NOTCH3, NOTCH4, 122489351 [NOTCH4], 122489356 [NOTCH4], 122489360 [NOTCH4]); BMP4
* Thyroxine --- THRA
* THRA -> ACTB/ACTG1

Genes:
* WNT4 (122480068): protein Wnt-4 isoform X1 [K00408]
* PFKP (122472248): ATP-dependent 6-phosphofructokinase, platelet type isoform X1 [K00850; EC 2.7.1.11]
* PFKM (122473338): ATP-dependent 6-phosphofructokinase, muscle type isoform X1 [K00850; EC 2.7.1.11]
* PFKL (122491108): ATP-dependent 6-phosphofructokinase, liver type [K00850; EC 2.7.1.11]
* PIK3CD (122482064): phosphatidylinositol 4,5-bisphosphate 3-kinase catalytic subunit delta isoform isoform X1 [K00922; EC 2.7.1.153]
* PIK3CA (122491710): phosphatidylinositol 4,5-bisphosphate 3-kinase catalytic subunit alpha isoform [K00922; EC 2.7.1.153]
* PIK3CB (122491934): LOW QUALITY PROTEIN: phosphatidylinositol 4,5-bisphosphate 3-kinase catalytic subunit beta isoform [K00922; EC 2.7.1.153]
* PLCG1 (122496268): 1-phosphatidylinositol 4,5-bisphosphate phosphodiesterase gamma-1 isoform X1 [K01116; EC 3.1.4.11]
* 122483012: sodium/potassium-transporting ATPase subunit gamma (FXYD domain-containing ion transport regulator 2) [K01538]
* ATP1A4 (122476358): sodium/potassium-transporting ATPase subunit alpha-4 isoform X1 [K01539; EC 7.2.2.13]
* 122476359: sodium/potassium-transporting ATPase subunit alpha-2 [K01539; EC 7.2.2.13]
* ATP1A1 (122480994): sodium/potassium-transporting ATPase subunit alpha-1 isoform X1 [K01539; EC 7.2.2.13]
* ATP1A3 (122493969): sodium/potassium-transporting ATPase subunit alpha-3 isoform X1 [K01539; EC 7.2.2.13]
* ATP1B1 (122476113): sodium/potassium-transporting ATPase subunit beta-1 [K01540]
* ATP1B4 (122476925): protein ATP1B4 isoform X1 [K01540]
* ATP1B2 (122484902): sodium/potassium-transporting ATPase subunit beta-2 isoform X1 [K01540]
* ATP1B3 (122491913): sodium/potassium-transporting ATPase subunit beta-3 [K01540]
* DIO1 (122480529): type I iodothyronine deiodinase isoform X1 [K01562; EC 1.21.99.4]
* CTNNB1 (122492117): catenin beta-1 [K02105]
* BAD (122483950): bcl2-associated agonist of cell death [K02158]
* NOTCH1 (122474354): neurogenic locus notch homolog protein 1 [K02599]
* PIK3R3 (122480440): phosphatidylinositol 3-kinase regulatory subunit gamma [K02649]
* PIK3R2 (122487093): phosphatidylinositol 3-kinase regulatory subunit beta [K02649]
* PIK3R1 (122489641): phosphatidylinositol 3-kinase regulatory subunit alpha isoform X1 [K02649]
* PRKCA (122485801): protein kinase C alpha type isoform X1 [K02677; EC 2.7.11.13]
* HRAS (122484176): GTPase HRas isoform X1 [K02833]
* GSK3B (122491479): glycogen synthase kinase-3 beta isoform X1 [K03083; EC 2.7.11.26]
* PRKACB (122480698): cAMP-dependent protein kinase catalytic subunit beta isoform X1 [K04345; EC 2.7.11.11]
* PRKACA (122486980): cAMP-dependent protein kinase catalytic subunit alpha isoform X1 [K04345; EC 2.7.11.11]
* RAF1 (122487521): LOW QUALITY PROTEIN: RAF proto-oncogene serine/threonine-protein kinase [K04366; EC 2.7.11.1]
* MAP2K1 (122468485): dual specificity mitogen-activated protein kinase kinase 1 isoform X1 [K04368; EC 2.7.12.2]
* MAP2K2 (122486708): dual specificity mitogen-activated protein kinase kinase 2 isoform X1 [K04369; EC 2.7.12.2]
* MAPK1 (122470517): mitogen-activated protein kinase 1 [K04371; EC 2.7.11.24]
* MAPK3 (122471493): mitogen-activated protein kinase 3 isoform X1 [K04371; EC 2.7.11.24]
* MYC (122495809): myc proto-oncogene protein [K04377]
* CASP9 (122479964): caspase-9 isoform X1 [K04399; EC 3.4.22.62]
* TP53 (122484900): cellular tumor antigen p53 isoform X1 [K04451]
* AKT1 (122469592): RAC-alpha serine/threonine-protein kinase isoform X1 [K04456; EC 2.7.11.1]
* AKT3 (122476061): RAC-gamma serine/threonine-protein kinase isoform X1 [K04456; EC 2.7.11.1]
* AKT2 (122494042): RAC-beta serine/threonine-protein kinase isoform X1 [K04456; EC 2.7.11.1]
* CREBBP (122471738): CREB-binding protein isoform X1 [K04498; EC 2.3.1.48]
* EP300 (122472804): histone acetyltransferase p300 isoform X1 [K04498; EC 2.3.1.48]
* CCND1 (122484101): G1/S-specific cyclin-D1 [K04503]
* NCOR1 (122485002): nuclear receptor corepressor 1 isoform X1 [K04650]
* BMP4 (122469107): bone morphogenetic protein 4 isoform X1 [K04662]
* THRA (122485496): thyroid hormone receptor alpha [K05547]
* ACTB (122471245): actin beta/gamma 1 [K05692]
* ACTG1 (122485935): actin beta/gamma 1 [K05692]
* SRC (122496297): proto-oncogene tyrosine-protein kinase Src isoform X1 [K05704; EC 2.7.10.2]
* SLC9A1 (122480146): sodium/hydrogen exchanger 1 [K05742]
* PLN (122489925): phospholamban [K05852]
* ATP2A2 (122470205): sarcoplasmic/endoplasmic reticulum calcium ATPase 2 [K05853; EC 7.2.2.10]
* ATP2A1 (122471510): sarcoplasmic/endoplasmic reticulum calcium ATPase 1 isoform X1 [K05853; EC 7.2.2.10]
* ATP2A3 (122485073): sarcoplasmic/endoplasmic reticulum calcium ATPase 3 isoform X1 [K05853; EC 7.2.2.10]
* PLCD4 (122481774): LOW QUALITY PROTEIN: 1-phosphatidylinositol 4,5-bisphosphate phosphodiesterase delta-4 [K05857; EC 3.1.4.11]
* PLCD3 (122485707): 1-phosphatidylinositol 4,5-bisphosphate phosphodiesterase delta-3 isoform X1 [K05857; EC 3.1.4.11]
* PLCD1 (122492163): 1-phosphatidylinositol 4,5-bisphosphate phosphodiesterase delta-1 isoform X1 [K05857; EC 3.1.4.11]
* PLCB2 (122468783): 1-phosphatidylinositol 4,5-bisphosphate phosphodiesterase beta-2 isoform X1 [K05858; EC 3.1.4.11]
* PLCB3 (122483945): 1-phosphatidylinositol 4,5-bisphosphate phosphodiesterase beta-3 isoform X1 [K05858; EC 3.1.4.11]
* PLCB1 (122496559): 1-phosphatidylinositol 4,5-bisphosphate phosphodiesterase beta-1 isoform X1 [K05858; EC 3.1.4.11]
* PLCB4 (122496563): 1-phosphatidylinositol 4,5-bisphosphate phosphodiesterase beta-4 isoform X1 [K05858; EC 3.1.4.11]
* PLCG2 (122494519): 1-phosphatidylinositol 4,5-bisphosphate phosphodiesterase gamma-2 [K05859; EC 3.1.4.11]
* PLCE1 (122493047): 1-phosphatidylinositol 4,5-bisphosphate phosphodiesterase epsilon-1 isoform X1 [K05860; EC 3.1.4.11]
* PLCZ1 (122472427): 1-phosphatidylinositol 4,5-bisphosphate phosphodiesterase zeta-1 isoform X1 [K05861; EC 3.1.4.11]
* KAT2A (122485594): histone acetyltransferase KAT2A [K06062; EC 2.3.1.48]
* KAT2B (122492037): histone acetyltransferase KAT2B [K06062; EC 2.3.1.48]
* HDAC1 (122480238): histone deacetylase 1 isoform X1 [K06067; EC 3.5.1.98]
* HDAC2 (122489890): histone deacetylase 2 isoform X1 [K06067; EC 3.5.1.98]
* PDPK1 (122471796): 3-phosphoinositide-dependent protein kinase 1 isoform X1 [K06276; EC 2.7.11.1]
* ITGAV (122481545): integrin alpha-V [K06487]
* ITGB3 (122485742): integrin beta-3 [K06493]
* MDM2 (122474007): E3 ubiquitin-protein ligase Mdm2 isoform X1 [K06643; EC 2.3.2.27]
* FOXO1 (122481792): forkhead box protein O1 [K07201]
* MTOR (122479919): serine/threonine-protein kinase mTOR isoform X1 [K07203; EC 2.7.11.1]
* TSC2 (122471824): tuberin isoform X1 [K07207]
* RHEB (122488549): GTP-binding protein Rheb [K07208]
* SLC2A1 (122480366): solute carrier family 2, facilitated glucose transporter member 1 [K07299]
* DIO3 (122469553): thyroxine 5-deiodinase [K07754; EC 1.21.99.3]
* KRAS (122473961): GTPase KRas [K07827]
* NRAS (122480981): GTPase NRas [K07828]
* SLC16A10 (122489871): MFS transporter, MCT family, solute carrier family 16 (monocarboxylic acid transporters), member 10 [K08187]
* SLC16A2 (122477858): MFS transporter, MCT family, solute carrier family 16 (monocarboxylic acid transporters), member 2 [K08231]
* HIF1A (122469188): hypoxia-inducible factor 1-alpha [K08268]
* THRB (122492060): thyroid hormone receptor beta isoform X1 [K08362]
* RXRA (122475004): retinoic acid receptor RXR-alpha isoform X1 [K08524]
* RXRB (122489388): retinoic acid receptor RXR-beta isoform X1 [K08525]
* RXRG (122476622): retinoic acid receptor RXR-gamma isoform X1 [K08526]
* ESR1 (122490107): estrogen receptor [K08550]
* SLCO1C1 (122473018): solute carrier organic anion transporter family, member 1C [K08747]
* NCOA1 (122497390): nuclear receptor coactivator 1 isoform X1 [K09101; EC 2.3.1.48]
* GATA4 (122474356): transcription factor GATA-4 isoform X1 [K09183]
* STAT1 (122481579): signal transducer and activator of transcription 1-alpha/beta [K11220]
* NCOA2 (122495474): nuclear receptor coactivator 2 [K11255]
* NCOA3 (122467298): nuclear receptor coactivator 3 isoform X1 [K11256; EC 2.3.1.48]
* HDAC3 (122484040): histone deacetylase 3 isoform X1 [K11404; EC 3.5.1.98]
* SIN3A (122468404): paired amphipathic helix protein Sin3a [K11644]
* MED17 (122483207): mediator of RNA polymerase II transcription subunit 17 [K15133]
* MED30 (122495738): mediator of RNA polymerase II transcription subunit 30 [K15143]
* MED1 (122485472): mediator of RNA polymerase II transcription subunit 1 [K15144]
* MED4 (122482253): mediator of RNA polymerase II transcription subunit 4 [K15146]
* MED14 (122477635): mediator of RNA polymerase II transcription subunit 14 [K15156]
* MED16 (122486622): mediator of RNA polymerase II transcription subunit 16 [K15159]
* MED12 (122477847): mediator of RNA polymerase II transcription subunit 12 [K15162]
* MED12L (122491843): mediator of RNA polymerase II transcription subunit 12 [K15162]
* MED13L (122470263): mediator of RNA polymerase II transcription subunit 13 [K15164]
* MED13 (122485295): mediator of RNA polymerase II transcription subunit 13 [K15164]
* MED24 (122485494): mediator of RNA polymerase II transcription subunit 24 [K15167]
* MED27 (122474676): mediator of RNA polymerase II transcription subunit 27 [K15170]
* MYH6 (122468898): myosin heavy chain 6/7 [K17751]
* 122468899: myosin heavy chain 6/7 [K17751]
* RCAN1 (122491199): calcipressin-1 isoform X1 [K17901]
* TBC1D4 (122483485): TBC1 domain family member 4 isoform X1 [K17902]
* RCAN2 (122489589): calcipressin-2 [K17903]
* DIO2 (122469402): LOW QUALITY PROTEIN: type II iodothyronine deiodinase [K17904; EC 1.21.99.4]
* PFKFB2 (122476191): 6-phosphofructo-2-kinase/fructose-2, 6-bisphosphatase 2 isoform X1 [K19029; EC 2.7.1.105, 3.1.3.46]
* PRKCB (122471545): protein kinase C beta type isoform X1 [K19662; EC 2.7.11.13]
* PRKCG (122494748): protein kinase C gamma type [K19663; EC 2.7.11.13]
* NOTCH2 (122481027): neurogenic locus notch homolog protein 2 [K20994]
* NOTCH3 (122487026): neurogenic locus notch homolog protein 3 [K20995]
* NOTCH4 (122478251): neurogenic locus notch homolog protein 4 [K20996]
* 122489351: LOW QUALITY PROTEIN: neurogenic locus notch homolog protein 4-like [K20996]
* 122489356: LOW QUALITY PROTEIN: neurogenic locus notch homolog protein 4-like [K20996]
* 122489360: LOW QUALITY PROTEIN: neurogenic locus notch homolog protein 4-like [K20996]
